Organism: Hasllibacter halocynthiae. Proteins placed by automatic annotation (unreviewed entries).

Member: enoyl-[acyl-carrier-protein] reductase (NADH) (EC 1.3.1.9). Genes: BCF33_1520 (A0A2T0X168), BCF33_0681 (A0A2T0X809)
  a 2,3-saturated acyl-[ACP] + NAD(+) = a (2E)-enoyl-[ACP] + NADH + H(+) [RHEA:10240]
Member: beta-ketoacyl-[acyl-carrier-protein] synthase III (EC 2.3.1.180). Genes: fabH (BCF33_0497, A0A2T0X7P1)
  malonyl-[ACP] + acetyl-CoA + H(+) = 3-oxobutanoyl-[ACP] + CO2 + CoA [RHEA:12080]
Member: 3-hydroxyacyl-[acyl-carrier-protein] dehydratase (EC 4.2.1.59). Genes: BCF33_1518 (A0A2T0X196)
  a (3R)-hydroxyacyl-[ACP] = a (2E)-enoyl-[ACP] + H2O [RHEA:13097]
Member: 3-oxoacyl-[acyl-carrier-protein] reductase (EC 1.1.1.100). Genes: BCF33_0995 (A0A2T0X8Y1)
  a (3R)-hydroxyacyl-[ACP] + NADP(+) = a 3-oxoacyl-[ACP] + NADPH + H(+) [RHEA:17397]
Member: beta-ketoacyl-[acyl-carrier-protein] synthase I (EC 2.3.1.41); beta-ketoacyl-[acyl-carrier-protein] synthase II (EC 2.3.1.179). Genes: BCF33_0993 (A0A2T0X8Y6)
  a fatty acyl-[ACP] + malonyl-[ACP] + H(+) = a 3-oxoacyl-[ACP] + holo-[ACP] + CO2 [RHEA:22836]
  (9Z)-hexadecenoyl-[ACP] + malonyl-[ACP] + H(+) = 3-oxo-(11Z)-octadecenoyl-[ACP] + holo-[ACP] + CO2 [RHEA:55040]
Other members. Genes: BCF33_0457 (A0A2T0X7I1), acpP (BCF33_0994, A0A2T0X8V6)

Pathway: fatty acid biosynthesis (lipid metabolism) in Hasllibacter halocynthiae.
